Oxidative Phosphorylation in Rhodopirellula sallentina SM41
Subsystem of EMBL GEMs Rhodopirellula sallentina SM41, a genome-scale metabolic model of Rhodopirellula sallentina SM41. It holds 19 reactions and 18 genes.
The model file names no subsystems; reactions are grouped by the subsystem or pathway that their identifiers have in BiGG, VMH, KEGG or MetaCyc, so a group may be only a fragment of its pathway.

- ATP [cytosol] + H2O [cytosol] + Calcium [extracellular space] → ADP [cytosol] + Calcium [cytosol] + H+ [cytosol] + Phosphate [cytosol]. Calcium transport via ABC system (EC 3.6.3.8), encoded by WP_081613881.1.
- 4 H+ [cytosol] + 0.5 O2 [periplasm] + 2 Ferrocytochrome c6 [periplasm] → 2 H+ [periplasm] + H2O [periplasm] + 2 Ferricytochrome c6 [periplasm]. Cytochrome c oxidase, synechocystis (2 protons), no gene assigned.
- Glycerol 3-phosphate + Ubiquinone-8 → Dihydroxyacetone phosphate + Ubiquinol-8 in the cytosol. Glycerol-3-phosphate dehydrogenase (ubiquinone-8), encoded by WP_081613924.1.
- Glycerol 3-phosphate + Menaquinone 8 → Dihydroxyacetone phosphate + Menaquinol 8 in the cytosol. Glycerol-3-phosphate dehydrogenase (menaquinone-8), encoded by WP_081613924.1.
- Ubiquinone-8 [cytosol] + D-Glucose [periplasm] + H2O [periplasm] → Ubiquinol-8 [cytosol] + D-Gluconate [periplasm] + H+ [periplasm]. Glucose dehydrogenase (ubiquinone-8 as acceptor) (periplasm), encoded by WP_085979974.1.
- L-Lactate + Ubiquinone-8 → Pyruvate + Ubiquinol-8 in the cytosol. L-Lactate dehydrogenase (ubiquinone) (EC 1.1.2.3), encoded by WP_008677877.1 and WP_008677878.1 and WP_008677880.1.
- L-Lactate + Menaquinone 8 → Menaquinol 8 + Pyruvate in the cytosol. L-Lactate dehydrogenase (menaquinone) (EC 1.1.2.3), encoded by WP_008677877.1 and WP_008677878.1 and WP_008677880.1.
- H+ + Menaquinone 8 + NADH → Menaquinol 8 + NAD+ in the cytosol. NADH dehydrogenase (menaquinone-8 & 0 protons), encoded by WP_008675978.1.
- H+ + NADH + Ubiquinone-8 → NAD+ + Ubiquinol-8 in the cytosol. NADH dehydrogenase (ubiquinone-8 ), encoded by WP_008675978.1.
- H+ + NADPH + Ubiquinone-8 → NADP+ + Ubiquinol-8 in the cytosol. NADPH Quinone Reductase (Ubiquinone-8), encoded by WP_044300794.1.
- NAD+ + NADPH → NADH + NADP+ in the cytosol. NAD transhydrogenase (EC 1.6.1.3), encoded by WP_008684380.1 or (WP_008689513.1 and WP_044303952.1).
- H+ + NADPH + Ubiquinone → NADP+ + Ubiquinol in the cytosol. QRr, encoded by WP_008685656.1.
- NADH [cytosol] + NADP+ [cytosol] + 2 H+ [periplasm] → 2 H+ [cytosol] + NAD+ [cytosol] + NADPH [cytosol]. NAD(P) transhydrogenase (periplasm) (EC 1.6.1.1), encoded by WP_008689513.1 and WP_044303952.1.
- H+ + NADPH + Oxidized thioredoxin → NADP+ + Reduced thioredoxin in the cytosol. Thioredoxin reductase (NADPH) (EC 1.8.1.9), encoded by WP_008678451.1 or WP_008680365.1 or WP_008683308.1 or WP_044300440.1 or WP_063709011.1 or (WP_008678451.1 and WP_008688458.1).
- 2-Demethylmenaquinol 8 [cytosol] + Dimethyl sulfoxide [extracellular space] → 2-Demethylmenaquinone 8 [cytosol] + Dimethyl sulfide [extracellular space] + H2O [extracellular space]. Dimethyl sulfoxide reductase (Demethylmenaquinol 8), no gene assigned.
- 2-Demethylmenaquinone 8 + Glycerol 3-phosphate → 2-Demethylmenaquinol 8 + Dihydroxyacetone phosphate in the cytosol. Glycerol-3-phosphate dehydrogenase (demethylmenaquinone-8) (EC 1.1.99.5), encoded by WP_081613924.1.
- 2-Demethylmenaquinol 8 [cytosol] + Tetrathionate [periplasm] → 2-Demethylmenaquinone 8 [cytosol] + 2 H+ [periplasm] + 2 Thiosulfate [periplasm]. Tetrathionate Dehydrogenase Demethylmenaquinol 8 periplasm, no gene assigned.
- 2-Demethylmenaquinone 8 + H+ + NADH → 2-Demethylmenaquinol 8 + NAD+ in the cytosol. NADH dehydrogenase (demethylmenaquinone-8 & 0 protons), encoded by WP_008675978.1.
- 2-Demethylmenaquinol 8 [cytosol] + 2 H+ [periplasm] + Thiosulfate [periplasm] → 2-Demethylmenaquinone 8 [cytosol] + 2 H+ [cytosol] + Hydrogen sulfide [periplasm] + Sulfite [periplasm]. Thiosulfate Dehydrogenase Demethylmenaquinol 8  periplasm, no gene assigned.